Zosma338g00010 targets
Zostera marina, PlantRegMap

Method: promoter scan with the factor's binding motif, no further support

Genes with the motif in their promoter (313):
Zosma16g01680, Zosma15g01610, Zosma23g00130, Zosma98g00400, Zosma460g00060, Zosma89g00400, Zosma185g00550, Zosma244g00070, Zosma89g01130, Zosma1g00440, Zosma12g00480, Zosma2500g00010, Zosma77g00350, Zosma28g00940, Zosma126g00060, Zosma87g00680, Zosma114g01040, Zosma81g00280, Zosma50g00410, Zosma21g00260, Zosma167g00110, Zosma216g00350, Zosma219g00050, Zosma264g00200, Zosma222g00120,
Zosma160g00290, Zosma44g01220, Zosma85g00500, Zosma34g00460, Zosma125g00570, Zosma333g00040, Zosma7g00980, Zosma225g00270, Zosma49g00230, Zosma121g00470, Zosma31g00820, Zosma29g01670, Zosma34g01170, Zosma170g00180, Zosma21g00710, Zosma93g00540, Zosma114g01030, Zosma86g00320, Zosma278g00140, Zosma73g00050, Zosma92g00210, Zosma23g00560, Zosma168g00140, Zosma43g00490, Zosma133g00540,
Zosma96g00490, Zosma44g01120, Zosma114g01050, Zosma58g00810, Zosma313g00240, Zosma215g00010, Zosma155g00400, Zosma196g00350, Zosma27g00380, Zosma106g00600, Zosma72g00220, Zosma153g00220, Zosma515g00020, Zosma200g00250, Zosma34g00640, Zosma1694g00020, Zosma139g00150, Zosma78g00060, Zosma101g00240, Zosma185g00340, Zosma66g00270, Zosma179g00200, Zosma68g00650, Zosma105g00480, Zosma5g02280,
Zosma15g00260, Zosma257g00060, Zosma345g00270, Zosma1g02110, Zosma313g00230, Zosma22g01350, Zosma7g01520, Zosma33g00550, Zosma66g00530, Zosma174g00090, Zosma37g00030, Zosma206g00030, Zosma260g00020, Zosma81g00960, Zosma137g00240, Zosma169g00410, Zosma99g00250, Zosma176g00360, Zosma143g00170, Zosma64g00870, Zosma38g01370, Zosma185g00410, Zosma161g00370, Zosma298g00040, Zosma24g00740,
Zosma125g00560, Zosma70g00360, Zosma202g00330, Zosma27g00410, Zosma52g01230, Zosma21g00270, Zosma2g01110, Zosma255g00010, Zosma65g00150, Zosma434g00040, Zosma4g02080, Zosma103g00450, Zosma32g00980, Zosma477g00130, Zosma38g00770, Zosma139g00370, Zosma27g00400, Zosma112g00140, Zosma287g00210, Zosma5g02470, Zosma44g00530, Zosma154g00080, Zosma174g00080, Zosma218g00150, Zosma86g00090,
Zosma59g00630, Zosma23g01040, Zosma207g00020, Zosma29g00640, Zosma94g00120, Zosma17g00010, Zosma12g00920, Zosma70g00680, Zosma54g00780, Zosma366g00160, Zosma14g00420, Zosma27g00020, Zosma176g00350, Zosma342g00080, Zosma78g00310, Zosma761g00010, Zosma43g00470, Zosma64g00240, Zosma287g00160, Zosma265g00270, Zosma133g00740, Zosma334g00080, Zosma41g00880, Zosma293g00080, Zosma70g00670,
Zosma84g00630, Zosma9g01730, Zosma146g00350, Zosma137g00490, Zosma1g00250, Zosma1g01630, Zosma56g00200, Zosma106g00100, Zosma347g00070, Zosma96g00780, Zosma13g00860, Zosma833g00050, Zosma10g00220, Zosma45g00060, Zosma162g00100, Zosma14g01310, Zosma43g00110, Zosma23g01000, Zosma5g02100, Zosma26g00060, Zosma35g00570, Zosma112g00240, Zosma120g00050, Zosma91g00050, Zosma19g00260,
Zosma96g00690, Zosma162g00530, Zosma345g00070, Zosma165g00350, Zosma1g01640, Zosma82g00120, Zosma141g00060, Zosma193g00180, Zosma120g00410, Zosma20g00690, Zosma8g00510, Zosma75g00180, Zosma107g00180, Zosma91g00620, Zosma85g00280, Zosma14g00670, Zosma438g00040, Zosma56g00660, Zosma133g00050, Zosma74g00840, Zosma1g01340, Zosma5g02180, Zosma17g00770, Zosma30g01240, Zosma29g01040,
Zosma113g00560, Zosma42g00180, Zosma22g00590, Zosma1468g00010, Zosma5g02220, Zosma53g01080, Zosma161g00870, Zosma410g00040, Zosma1g00300, Zosma3g01250, Zosma100g00060, Zosma1g00260, Zosma17g00670, Zosma55g00580, Zosma81g00850, Zosma10g01120, Zosma133g00020, Zosma33g00250, Zosma159g00490, Zosma96g00150, Zosma24g00370, Zosma56g01250, Zosma623g00060, Zosma43g00100, Zosma23g00110,
Zosma170g00190, Zosma51g00430, Zosma166g00210, Zosma22g01020, Zosma26g00070, Zosma1g03360, Zosma4g01080, Zosma217g00050, Zosma5g01200, Zosma14g00990, Zosma9g00420, Zosma108g00160, Zosma41g00850, Zosma53g00730, Zosma66g00370, Zosma38g00910, Zosma39g00640, Zosma142g00250, Zosma112g00160, Zosma83g00340, Zosma91g00630, Zosma68g00040, Zosma24g00750, Zosma50g00540, Zosma121g00580,
Zosma20g01280, Zosma3g01460, Zosma94g00220, Zosma91g00060, Zosma121g00220, Zosma188g00040, Zosma52g01380, Zosma116g00810, Zosma49g00020, Zosma96g00210, Zosma104g00070, Zosma76g00180, Zosma376g00090, Zosma205g00110, Zosma21g00370, Zosma155g00390, Zosma7g01400, Zosma107g00640, Zosma41g01340, Zosma306g00010, Zosma101g00780, Zosma39g00030, Zosma15g00580, Zosma18g00850, Zosma154g00410,
Zosma27g00070, Zosma81g00640, Zosma125g00610, Zosma401g00160, Zosma44g00540, Zosma82g00890, Zosma52g01240, Zosma161g00070, Zosma112g00530, Zosma8g01080, Zosma52g00420, Zosma63g00450, Zosma13g01060, Zosma16g00090, Zosma29g01080, Zosma62g00330, Zosma88g00430, Zosma36g00480, Zosma198g00020, Zosma9g01190, Zosma12g00290, Zosma28g00950, Zosma14g01720, Zosma5g00970, Zosma103g00760,
Zosma100g00240, Zosma545g00020, Zosma107g00190, Zosma80g00050, Zosma1g02480, Zosma22g01540, Zosma10g00230, Zosma240g00290, Zosma264g00190, Zosma170g00160, Zosma354g00050, Zosma74g00100, Zosma18g00630
